# Bacterial chemotaxis - Oryzomicrobium terrae
KEGG pathway otr02030
Organism: Oryzomicrobium terrae (Prokaryotes > Bacteria > Betaproteobacteria > Oryzomicrobium)
The steps and any description are KEGG's general ones. This genome's genes are matched to them by orthology.
Only part of this genome's gene assignments is listed here.
Class: Cellular Processes > Cell motility

Chemotaxis is the process by which cells sense chemical gradients in their environment and then move towards more favorable conditions. In chemotaxis, events at the receptors control autophosphorylation of the CheA histidine kinase, and the phosphohistidine is the substrate for the response regulator CheY, which catalyzes the transfer of the phosphoryl group to a conserved aspartate. The resulting CheY-P can interact with the switch mechanism in the motor. This interaction causes a change in behavior, such as in direction or speed of rotation of flagella.

Interactions and regulation (reference wiring, genes placed by orthology)
- cheA activates cheY, cheB and cheV by phosphorylation.
- cheB activates and inhibits mcp by demethylation.
- mcp activates the complex of cheW + cheA.
- cheY acts indirectly on the complex of fliN + fliM + fliG.
- The complex of fliN + fliM + fliG acts indirectly on the complex of motA/motC + motB/motD.
- cheD activates mcp.
- cheR activates and inhibits mcp by methylation.
- cheZ inhibits cheY by dephosphorylation.
- cheX inhibits cheY by dephosphorylation.
- fliN inhibits cheY by dephosphorylation.

Genes
- cheR (OTERR_08720): chemotaxis protein methyltransferase CheR [K00575; EC 2.1.1.80]
- cheR (OTERR_24150): chemotaxis protein methyltransferase CheR [K00575; EC 2.1.1.80]
- fliG (OTERR_09130): flagellar motor switch protein FliG [K02410]
- fliM (OTERR_09070): flagellar motor switch protein FliM [K02416]
- fliN (OTERR_09060): flagellar motor switch protein FliN [K02417]
- motA (OTERR_08700): chemotaxis protein MotA [K02556]
- motC (OTERR_08850): chemotaxis protein MotA [K02556]
- motB (OTERR_08710): chemotaxis protein MotB [K02557]
- motD (OTERR_08860): chemotaxis protein MotB [K02557]
- mcp (OTERR_01760): methyl-accepting chemotaxis protein [K03406]
- mcp (OTERR_20170): methyl-accepting chemotaxis protein [K03406]
- mcp (OTERR_21550): methyl-accepting chemotaxis protein [K03406]
- mcp (OTERR_24130): methyl-accepting chemotaxis protein [K03406]
- cheA (OTERR_08790): two-component system, chemotaxis family, sensor kinase CheA [K03407; EC 2.7.13.3]
- cheA (OTERR_09740): two-component system, chemotaxis family, sensor kinase CheA [K03407; EC 2.7.13.3]
- cheA (OTERR_24120): two-component system, chemotaxis family, sensor kinase CheA [K03407; EC 2.7.13.3]
- cheW (OTERR_24140): purine-binding chemotaxis protein CheW [K03408]
- cheX (OTERR_09760): chemotaxis protein CheX [K03409]
- cheD (OTERR_24160): chemotaxis protein CheD [K03411; EC 3.5.1.44]
- cheB (OTERR_08730): two-component system, chemotaxis family, protein-glutamate methylesterase/glutaminase [K03412; EC 3.1.1.61, 3.5.1.44]
- cheB (OTERR_24170): two-component system, chemotaxis family, protein-glutamate methylesterase/glutaminase [K03412; EC 3.1.1.61, 3.5.1.44]
- cheY (OTERR_08770): two-component system, chemotaxis family, chemotaxis protein CheY [K03413]
- cheY (OTERR_09750): two-component system, chemotaxis family, chemotaxis protein CheY [K03413]
- cheY (OTERR_12070): two-component system, chemotaxis family, chemotaxis protein CheY [K03413]
- cheY (OTERR_24090): two-component system, chemotaxis family, chemotaxis protein CheY [K03413]
- cheY (OTERR_26600): two-component system, chemotaxis family, chemotaxis protein CheY [K03413]
- cheZ (OTERR_08780): chemotaxis protein CheZ [K03414]
- cheZ (OTERR_29950): chemotaxis protein CheZ [K03414]
- cheV (OTERR_08750): two-component system, chemotaxis family, chemotaxis protein CheV [K03415]
- cheV (OTERR_08760): two-component system, chemotaxis family, chemotaxis protein CheV [K03415]
